Pentose phosphate pathway in Plectosphaerella cucumerina

Class: Carbohydrate degradation. Proteins placed by automatic annotation (unreviewed entries).

Sub-pathway: D-ribose 5-phosphate from D-ribulose 5-phosphate (non-oxidative stage)
Step 1 of 1: ribose-5-phosphate isomerase (EC 5.3.1.6). Genes: B0T11DRAFT_272762 (A0A8K0TW45)
  aldehydo-D-ribose 5-phosphate = D-ribulose 5-phosphate [RHEA:14657]

Sub-pathway: D-glyceraldehyde 3-phosphate and beta-D-fructose 6-phosphate from D-ribose 5-phosphate and D-xylulose 5-phosphate (non-oxidative stage)
Step 2 of 3: transaldolase (EC 2.2.1.2). Genes: B0T11DRAFT_283921 (A0A8K0TAU7), B0T11DRAFT_317661 (A0A8K0X4I5)
  D-sedoheptulose 7-phosphate + D-glyceraldehyde 3-phosphate = D-erythrose 4-phosphate + beta-D-fructose 6-phosphate [RHEA:17053]

Sub-pathway: D-ribulose 5-phosphate from D-glucose 6-phosphate (oxidative stage)
Step 1 of 3: glucose-6-phosphate dehydrogenase (NADP(+)) (EC 1.1.1.49); glucose-6-phosphate dehydrogenase [NAD(P)(+)] (EC 1.1.1.363). Genes: B0T11DRAFT_293957 (A0A8K0TTQ0)
  D-glucose 6-phosphate + NADP(+) = 6-phospho-D-glucono-1,5-lactone + NADPH + H(+) [RHEA:15841]
Step 3 of 3: phosphogluconate dehydrogenase (NADP(+)-dependent, decarboxylating) (EC 1.1.1.44). Genes: B0T11DRAFT_272566 (A0A8K0X924)
  6-phospho-D-gluconate + NADP(+) = D-ribulose 5-phosphate + CO2 + NADPH [RHEA:10116]

Sub-pathway: D-xylulose 5-phosphate from D-ribulose 5-phosphate (non-oxidative stage)
Step 1 of 1: ribulose-phosphate 3-epimerase (EC 5.1.3.1). Genes: B0T11DRAFT_69765 (A0A8K0TT29)
  D-ribulose 5-phosphate = D-xylulose 5-phosphate [RHEA:13677]
